Organism: Saccharomonospora cyanea NA-134. Proteins placed by automatic annotation (unreviewed entries).

Sub-pathway: isopentenyl diphosphate from 1-deoxy-D-xylulose 5-phosphate
Step 1 of 6: 1-deoxy-D-xylulose-5-phosphate reductoisomerase (EC 1.1.1.267). Genes: dxr (SaccyDRAFT_1158, H5XPM2)
  2-C-methyl-D-erythritol 4-phosphate + NADP(+) = 1-deoxy-D-xylulose 5-phosphate + NADPH + H(+) [RHEA:13717]
Step 3 of 6: 4-(cytidine 5'-diphospho)-2-C-methyl-D-erythritol kinase (EC 2.7.1.148). Genes: ispE (SaccyDRAFT_4319, H5XM55)
  4-CDP-2-C-methyl-D-erythritol + ATP = 4-CDP-2-C-methyl-D-erythritol 2-phosphate + ADP + H(+) [RHEA:18437]
Step 4 of 6: 2-C-methyl-D-erythritol 2,4-cyclodiphosphate synthase (EC 4.6.1.12). Genes: ispF (SaccyDRAFT_4630, H5XD06)
  4-CDP-2-C-methyl-D-erythritol 2-phosphate = 2-C-methyl-D-erythritol 2,4-cyclic diphosphate + CMP [RHEA:23864]
Step 5 of 6: (E)-4-hydroxy-3-methylbut-2-enyl-diphosphate synthase (flavodoxin) (EC 1.17.7.3). Genes: ispG (SaccyDRAFT_1160, H5XPM4)
  (2E)-4-hydroxy-3-methylbut-2-enyl diphosphate + oxidized [flavodoxin] + H2O + 2 H(+) = 2-C-methyl-D-erythritol 2,4-cyclic diphosphate + reduced [flavodoxin] [RHEA:43604]
Step 6 of 6: 4-hydroxy-3-methylbut-2-enyl diphosphate reductase (EC 1.17.7.4). Genes: ispH (SaccyDRAFT_4182, H5XK47)
  dimethylallyl diphosphate + 2 oxidized [2Fe-2S]-[ferredoxin] + H2O = (2E)-4-hydroxy-3-methylbut-2-enyl diphosphate + 2 reduced [2Fe-2S]-[ferredoxin] + 2 H(+) [RHEA:24825]
  isopentenyl diphosphate + 2 oxidized [2Fe-2S]-[ferredoxin] + H2O = (2E)-4-hydroxy-3-methylbut-2-enyl diphosphate + 2 reduced [2Fe-2S]-[ferredoxin] + 2 H(+) [RHEA:24488]

Pathway: isopentenyl diphosphate biosynthesis via DXP pathway (isoprenoid biosynthesis) in Saccharomonospora cyanea NA-134.
